A KEGG organism pathway
Organism: Fragaria vesca (woodland strawberry) (Eukaryotes > Plants > Eudicots > Rose family)
Derived from the reference map by orthology, which does not show that the pathway is active here.

[Reaction sequence 1]
1) Ethanolamine => Ethanolamine phosphate. ATP + Ethanolamine <=> ADP + Ethanolamine phosphate (R01468, EC 2.7.1.82). Catalysed by ethanolamine kinase: 101303152; choline/ethanolamine kinase: 101307745, 101310742.
2) Ethanolamine phosphate => CDP-ethanolamine. CTP + Ethanolamine phosphate <=> Diphosphate + CDP-ethanolamine (R02038, EC 2.7.7.14). Catalysed by ethanolamine-phosphate cytidylyltransferase: 101309733, 101292717.
3) CDP-ethanolamine => Phosphatidylethanolamine. CDP-ethanolamine + 1,2-Diacyl-sn-glycerol <=> CMP + Phosphatidylethanolamine (R02057, EC 2.7.8.1). Catalysed by ethanolaminephosphotransferase: 101315330.

[Reaction sequence 2 (genes listed for only part of it)]
1) Choline => Choline phosphate. ATP + Choline <=> ADP + Choline phosphate (R01021, EC 2.7.1.32). Catalysed by choline/ethanolamine kinase: 101307745, 101310742.
2) Choline phosphate => CDP-choline. CTP + Choline phosphate <=> Diphosphate + CDP-choline (R01890, EC 2.7.7.15). Catalysed by choline-phosphate cytidylyltransferase: 101308301, 101306503.
3) CDP-choline => Phosphatidylcholine. Reaction R01321. No gene is listed for this step.

[Reaction sequence 3 (genes listed for only part of it)]
1) Phosphatidate => CDP-diacylglycerol. CTP + Phosphatidate <=> Diphosphate + CDP-diacylglycerol (R01799, EC 2.7.7.41). Catalysed by phosphatidate cytidylyltransferase: 101311445, 101305107.
2) CDP-diacylglycerol => Phosphatidylserine. Reaction R01800. No gene is listed for this step.
3) Phosphatidylserine => Phosphatidylethanolamine. Phosphatidylserine <=> Phosphatidylethanolamine + CO2 (R02055, EC 4.1.1.65). Catalysed by phosphatidylserine decarboxylase: 101291079, 101299959.

[Further reactions]
  Phosphatidyl-N-methylethanolamine => Phosphatidyl-N-dimethylethanolamine. S-Adenosyl-L-methionine + Phosphatidyl-N-methylethanolamine <=> S-Adenosyl-L-homocysteine + Phosphatidyl-N-dimethylethanolamine (R03424, EC 2.1.1.71). Catalysed by phosphatidyl-N-methylethanolamine N-methyltransferase: 101301023.
  Phosphatidyl-N-dimethylethanolamine => Phosphatidylcholine. S-Adenosyl-L-methionine + Phosphatidyl-N-dimethylethanolamine <=> S-Adenosyl-L-homocysteine + Phosphatidylcholine (R01320, EC 2.1.1.71). Catalysed by phosphatidyl-N-methylethanolamine N-methyltransferase: 101301023.
  Phosphatidylcholine => Phosphatidate. Phosphatidylcholine + H2O <=> Phosphatidate + Choline (R01310, EC 3.1.4.4). Catalysed by phospholipase D1/2: 101296068, 101303676, 101295265, 101310737, 101315285, 101294163, 101298884, 101293688, 101311373, 101312538, 101313411, 101293980, 101302693, 101299973, 101297849; phospholipase D3/4: 101298967.
  Phosphatidate => 1,2-Diacyl-sn-glycerol. Phosphatidate + H2O <=> 1,2-Diacyl-sn-glycerol + Orthophosphate (R02239, EC 3.1.3.4). Catalysed by phosphatidate phosphatase LPIN: 101313132, 101291310; diacylglycerol diphosphate phosphatase / phosphatidate phosphatase: 101301113, 101304187, 101304478.
  1,2-Diacyl-sn-glycerol => Phosphatidate. ATP + 1,2-Diacyl-sn-glycerol <=> ADP + Phosphatidate (R02240, EC 2.7.1.107). Catalysed by diacylglycerol kinase (ATP): 101295980, 101296276, 101292602, 101299440.
  Phosphatidylcholine => Choline phosphate + 1,2-Diacyl-sn-glycerol. Phosphatidylcholine + H2O <=> 1,2-Diacyl-sn-glycerol + Choline phosphate (R01312, EC 3.1.4.3). Catalysed by phospholipase C: 101304738, 101291608, 105351191, 101296516.
  Phosphatidylcholine => 1-Acyl-sn-glycero-3-phosphocholine. Phosphatidylcholine + H2O <=> 1-Acyl-sn-glycero-3-phosphocholine + Fatty acid (R01315, EC 3.1.1.4). Catalysed by secretory phospholipase A2: 101308871; TAG lipase / steryl ester hydrolase / phospholipase A2 / LPA acyltransferase: 101298727.
  1-Acyl-sn-glycero-3-phosphocholine => Phosphatidylcholine. Acyl-CoA + 1-Acyl-sn-glycero-3-phosphocholine <=> CoA + Phosphatidylcholine (R01318, EC 2.3.1.23). Catalysed by lysophosphatidylcholine acyltransferase / lyso-PAF acetyltransferase: 101305432, 101303552; lysophospholipid acyltransferase: 101315337.
  Phosphatidylcholine => 2-Acyl-sn-glycero-3-phosphocholine. Phosphatidylcholine + H2O <=> 2-Acyl-sn-glycero-3-phosphocholine + Fatty acid (R01316, EC 3.1.1.32). Catalysed by phospholipase A1: 101314034; phospholipase A1: 101310820, 101311945.
  sn-Glycero-3-phosphocholine => sn-Glycerol 3-phosphate + Choline. sn-Glycero-3-phosphocholine + H2O <=> Choline + sn-Glycerol 3-phosphate (R01030, EC 3.1.4.46). Catalysed by glycerophosphoryl diester phosphodiesterase: 101311863; glycerophosphodiester phosphodiesterase: 101310489, 101310776, 101297566.
  sn-Glycerol 3-phosphate <=> Glycerone phosphate. sn-Glycerol 3-phosphate + NAD+ <=> Glycerone phosphate + NADH + H+ (R00842, EC 1.1.1.8). Catalysed by glycerol-3-phosphate dehydrogenase (NAD+): 101315168, 101295246, 101297558, 101306379, 101295069.
  1-Acyl-sn-glycerol 3-phosphate => Phosphatidate. Phosphatidate + CoA <=> 1-Acyl-sn-glycerol 3-phosphate + Acyl-CoA (R02241, EC 2.3.1.51). Catalysed by 1-acyl-sn-glycerol-3-phosphate acyltransferase: 101314979; lysocardiolipin and lysophospholipid acyltransferase: 101305705, 101312320; lysophospholipid acyltransferase: 101315337; lysophosphatidic acid acyltransferase / lysophosphatidylinositol acyltransferase: 101305097, 101305217, 101311593; TAG lipase / steryl ester hydrolase / phospholipase A2 / LPA acyltransferase: 101298727.
  sn-Glycerol 3-phosphate <=> Glycerone phosphate. sn-Glycerol 3-phosphate + FAD <=> Glycerone phosphate + FADH2 (R00848, EC 1.1.5.3). Catalysed by glycerol-3-phosphate dehydrogenase: 101312287.
  sn-Glycerol 3-phosphate => 1-Acyl-sn-glycerol 3-phosphate. sn-Glycerol 3-phosphate + Acyl-CoA <=> 1-Acyl-sn-glycerol 3-phosphate + CoA (R00851, EC 2.3.1.15). Catalysed by glycerol-3-phosphate O-acyltransferase: 101296105; glycerol-3-phosphate O-acyltransferase 3/4: 101295577, 101311198; glycerol-3-phosphate acyltransferase: 101290876, 101307029, 101291832, 101297770, 101302696, 101292461.
  CDP-glycerol => sn-Glycerol 3-phosphate. CDP-glycerol + H2O <=> CMP + sn-Glycerol 3-phosphate (R00855, EC 3.6.1.16). Catalysed by manganese-dependent ADP-ribose/CDP-alcohol diphosphatase: 101314949.
  Acyl-CoA + sn-Glycerol 3-phosphate => 2-Acyl-sn-glycerol 3-phosphate. sn-Glycerol 3-phosphate + Acyl-CoA <=> 2-Acyl-sn-glycerol 3-phosphate + CoA (R06872, EC 2.3.1.198). Catalysed by glycerol-3-phosphate acyltransferase: 101290876, 101307029, 101291832, 101297770, 101302696, 101292461.
  Phosphatidylserine => 2-Acyl-sn-glycero-3-phosphoserine. Phosphatidylserine + H2O <=> 2-Acyl-sn-glycero-3-phosphoserine + Fatty acid (R04034, EC 3.1.1.32). Catalysed by phospholipase A1: 101314034; phospholipase A1: 101310820, 101311945.
  2-Acyl-sn-glycero-3-phosphocholine => sn-Glycero-3-phosphocholine. 2-Acyl-sn-glycero-3-phosphocholine + H2O <=> sn-Glycero-3-phosphocholine + Fatty acid (R02747, EC 3.1.1.5). Catalysed by lysophospholipase II: 101295195, 101309283, 101305675.
  Phosphatidylethanolamine => Phosphatidate. Phosphatidylethanolamine + H2O <=> Ethanolamine + Phosphatidate (R02051, EC 3.1.4.4). Catalysed by phospholipase D1/2: 101296068, 101303676, 101295265, 101310737, 101315285, 101294163, 101298884, 101293688, 101311373, 101312538, 101313411, 101293980, 101302693, 101299973, 101297849; phospholipase D3/4: 101298967.
  Phosphatidylethanolamine => Ethanolamine phosphate + 1,2-Diacyl-sn-glycerol. Phosphatidylethanolamine + H2O <=> 1,2-Diacyl-sn-glycerol + Ethanolamine phosphate (R02052, EC 3.1.4.3). Catalysed by phospholipase C: 101304738, 101291608, 105351191, 101296516.
  Ethanolamine phosphate => N-Methylethanolamine phosphate. S-Adenosyl-L-methionine + Ethanolamine phosphate <=> S-Adenosyl-L-homocysteine + N-Methylethanolamine phosphate (R02037, EC 2.1.1.103). Catalysed by phosphoethanolamine N-methyltransferase: 101308287.
  N-Methylethanolamine phosphate => Phosphodimethylethanolamine. S-Adenosyl-L-methionine + N-Methylethanolamine phosphate <=> S-Adenosyl-L-homocysteine + Phosphodimethylethanolamine (R06868, EC 2.1.1.103). Catalysed by phosphoethanolamine N-methyltransferase: 101308287.
  Phosphodimethylethanolamine => Choline phosphate. S-Adenosyl-L-methionine + Phosphodimethylethanolamine <=> S-Adenosyl-L-homocysteine + Choline phosphate (R06869, EC 2.1.1.103). Catalysed by phosphoethanolamine N-methyltransferase: 101308287.
  Phosphatidylethanolamine => 1-Acyl-sn-glycero-3-phosphoethanolamine. Phosphatidylethanolamine + H2O <=> 1-Acyl-sn-glycero-3-phosphoethanolamine + Fatty acid (R02053, EC 3.1.1.4). Catalysed by secretory phospholipase A2: 101308871; TAG lipase / steryl ester hydrolase / phospholipase A2 / LPA acyltransferase: 101298727.
  sn-Glycero-3-phosphoethanolamine => Ethanolamine + sn-Glycerol 3-phosphate. sn-Glycero-3-phosphoethanolamine + H2O <=> Ethanolamine + sn-Glycerol 3-phosphate (R01470, EC 3.1.4.46). Catalysed by glycerophosphoryl diester phosphodiesterase: 101311863; glycerophosphodiester phosphodiesterase: 101310489, 101310776, 101297566.
  1-Acyl-sn-glycero-3-phosphoethanolamine => Phosphatidylethanolamine. Phosphatidylethanolamine + CoA <=> 1-Acyl-sn-glycero-3-phosphoethanolamine + Acyl-CoA (R04480, EC 2.3.1.23). Catalysed by lysophospholipid acyltransferase: 101315337.
  Phosphatidylethanolamine => 2-Acyl-sn-glycero-3-phosphoethanolamine. Phosphatidylethanolamine + H2O <=> 2-Acyl-sn-glycero-3-phosphoethanolamine + Fatty acid (R02054, EC 3.1.1.32). Catalysed by phospholipase A1: 101314034; phospholipase A1: 101310820, 101311945.
  2-Acyl-sn-glycero-3-phosphoethanolamine => sn-Glycero-3-phosphoethanolamine. 2-Acyl-sn-glycero-3-phosphoethanolamine + H2O <=> Fatty acid + sn-Glycero-3-phosphoethanolamine (R03417, EC 3.1.1.5). Catalysed by lysophospholipase II: 101295195, 101309283, 101305675.
  Phosphatidylethanolamine => Phosphatidylserine. Phosphatidylethanolamine + L-Serine <=> Phosphatidylserine + Ethanolamine (R07376, EC 2.7.8.29). Catalysed by phosphatidylserine synthase 2: 101309739.
  CDP-diacylglycerol => Phosphatidylglycerophosphate. CDP-diacylglycerol + sn-Glycerol 3-phosphate <=> CMP + Phosphatidylglycerophosphate (R01801, EC 2.7.8.5). Catalysed by CDP-diacylglycerol---glycerol-3-phosphate 3-phosphatidyltransferase: 101313254.
  Phosphatidylglycerophosphate => Phosphatidylglycerol. Phosphatidylglycerophosphate + H2O <=> Phosphatidylglycerol + Orthophosphate (R02029, EC 3.1.3.27). Catalysed by phosphatidylglycerophosphatase: 101303827.
  Phosphatidylglycerol => 1,2-Diacyl-sn-glycerol + 1,2-Diacyl-sn-glycerol. Phosphatidylglycerol + H2O <=> 1,2-Diacyl-sn-glycerol + sn-Glycerol 3-phosphate (R02027, EC 3.1.4.3). Catalysed by phospholipase C: 101304738, 101291608, 105351191, 101296516.
  CDP-diacylglycerol + Phosphatidylglycerol => Cardiolipin. Phosphatidylglycerol + CDP-diacylglycerol <=> Cardiolipin + CMP (R02030, EC 2.7.8.41). Catalysed by cardiolipin synthase (CMP-forming): 101313284, 101295142.
  Monolysocardiolipin => Cardiolipin. Acyl-CoA + Monolysocardiolipin <=> CoA + Cardiolipin (R09037, EC 2.3.1.-). Catalysed by monolysocardiolipin acyltransferase: 101315271, 101309266; lysocardiolipin and lysophospholipid acyltransferase: 101305705, 101312320.
  CDP-diacylglycerol => 1-Phosphatidyl-D-myo-inositol. CDP-diacylglycerol + myo-Inositol <=> CMP + 1-Phosphatidyl-D-myo-inositol (R01802, EC 2.7.8.11). Catalysed by CDP-diacylglycerol--inositol 3-phosphatidyltransferase: 101294813, 101299436.
  1-Acylglycerophosphoinositol => 1-Phosphatidyl-D-myo-inositol. Acyl-CoA + 1-Acylglycerophosphoinositol <=> CoA + 1-Phosphatidyl-D-myo-inositol (R09034, EC 2.3.1.-). Catalysed by lysocardiolipin and lysophospholipid acyltransferase: 101305705, 101312320; lysophospholipid acyltransferase: 101315337; lysophosphatidic acid acyltransferase / lysophosphatidylinositol acyltransferase: 101305097, 101305217, 101311593.
  1-Acyl-sn-glycero-3-phosphoserine => Phosphatidylserine. Acyl-CoA + 1-Acyl-sn-glycero-3-phosphoserine <=> CoA + Phosphatidylserine (R09035, EC 2.3.1.-). Catalysed by lysophospholipid acyltransferase: 101315337.
  1-Acyl-sn-glycero-3-phosphoglycerol => Phosphatidylglycerol. Acyl-CoA + 1-Acyl-sn-glycero-3-phosphoglycerol <=> CoA + Phosphatidylglycerol (R09036, EC 2.3.1.-). Catalysed by lysophosphatidylcholine acyltransferase / lyso-PAF acetyltransferase: 101305432, 101303552; lysocardiolipin and lysophospholipid acyltransferase: 101305705, 101312320; lysophospholipid acyltransferase: 101315337.
  L-Serine => Ethanolamine. L-Serine <=> Ethanolamine + CO2 (R12757, EC 4.1.1.-). Catalysed by serine decarboxylase: 101301923.

The pathway described above: Glycerophospholipid metabolism - Fragaria vesca (woodland strawberry)
KEGG pathway fve00564
Class: Metabolism > Lipid metabolism

[Modules complete in this genome]
  Phosphatidylethanolamine (PE) biosynthesis, ethanolamine => PE (M00092)
